EMBL GEMs Amycolatopsis nigrescens CSC17Ta 90: Pyrimidine metabolism
Organism: Amycolatopsis nigrescens CSC17Ta 90
3 reactions and 2 genes.
The model file names no subsystems; reactions are grouped by the subsystem or pathway that their identifiers have in BiGG, VMH, KEGG or MetaCyc, so a group may be only a fragment of its pathway.

1. DCTP deaminase (DCTPD2), EC 3.5.4.13
   CTP + H+ + H2O => Ammonium + UTP  (cytosol)
   Genes: WP_020669262.1

2. ITP:cytidine 5'-phosphotransferase (ITCY), EC 2.7.1.48
   Cytidine + ITP => CMP + H+ + IDP  (cytosol)
   Genes: WP_020669310.1

3. Uridine kinase (ITP:Uridine) (URIK3), EC 2.7.1.48
   ITP + Uridine => H+ + IDP + UMP  (cytosol)
   Genes: WP_020669310.1